Organism: Marchantia polymorpha
Source: MapMan bin assignment (MapMan store resource 538)

Component NQO1/51kDa (1):
mapoly0052s0094

Component NQO2/24kDa (1):
mapoly0103s0061

Component NQO3/75kDa (1):
mapoly0153s0030

MapMan bin: Cellular respiration > oxidative phosphorylation > NADH dehydrogenase complex > module N (electron input)
Identifier: 2.4.1.1
Parent bin: Cellular respiration > oxidative phosphorylation > NADH dehydrogenase complex
Child terms with annotated genes: Cellular respiration > oxidative phosphorylation > NADH dehydrogenase complex > module N (electron input) > component NQO1/51kDa (1); Cellular respiration > oxidative phosphorylation > NADH dehydrogenase complex > module N (electron input) > component NQO2/24kDa (1); Cellular respiration > oxidative phosphorylation > NADH dehydrogenase complex > module N (electron input) > component NQO3/75kDa (1)
